L-proline biosynthesis in Paenibacillus oryzisoli

Class: Amino-acid biosynthesis. Proteins placed by automatic annotation (unreviewed entries).

Sub-pathway: L-glutamate 5-semialdehyde from L-glutamate
Step 1 of 2: glutamate 5-kinase (EC 2.7.2.11). Genes: proB (A8708_11605, A0A197ZZ35)
  L-glutamate + ATP = L-glutamyl 5-phosphate + ADP [RHEA:14877]
Step 2 of 2: glutamate-5-semialdehyde dehydrogenase (EC 1.2.1.41). Genes: proA (A8708_11615, A0A197ZYE0)
  L-glutamate 5-semialdehyde + phosphate + NADP(+) = L-glutamyl 5-phosphate + NADPH + H(+) [RHEA:19541]

Sub-pathway: L-glutamate 5-semialdehyde from L-ornithine
Step 1 of 1: ornithine aminotransferase (EC 2.6.1.13). Genes: rocD (A8708_29985, A0A198AJL5)
  a 2-oxocarboxylate + L-ornithine = L-glutamate 5-semialdehyde + an L-alpha-amino acid [RHEA:13877]

Sub-pathway: L-proline from L-glutamate 5-semialdehyde
Step 1 of 1: pyrroline-5-carboxylate reductase (EC 1.5.1.2). Genes: proC (A8708_11620, A0A197ZYZ9)
  L-proline + NAD(+) = (S)-1-pyrroline-5-carboxylate + NADH + 2 H(+) [RHEA:14105]
  L-proline + NADP(+) = (S)-1-pyrroline-5-carboxylate + NADPH + 2 H(+) [RHEA:14109]
Step 1 of 1: pyrroline-5-carboxylate reductase (EC 1.5.1.2). Genes: proC (A8708_25290, A0A197ZY53)
  L-proline + NADP(+) = (S)-1-pyrroline-5-carboxylate + NADPH + 2 H(+) [RHEA:14109]
  L-proline + NAD(+) = (S)-1-pyrroline-5-carboxylate + NADH + 2 H(+) [RHEA:14105]
